# O-Antigen nucleotide sugar biosynthesis - Cupriavidus malaysiensis
KEGG pathway cup00541
Organism: Cupriavidus malaysiensis (Prokaryotes > Bacteria > Betaproteobacteria > Cupriavidus)
Derived from the reference map by orthology, which does not show that the pathway is active here.
Only part of this genome's gene assignments is listed here.
Class: Metabolism > Glycan biosynthesis and metabolism

ADP-LDmanHep biosynthesis, sedoheptulose-7P => ADP-LDmanHep (module M00064, complete in this genome)
(1) Sedoheptulose 7-phosphate <=> D-glycero-beta-D-manno-Heptose 7-phosphate (R05645, EC 5.3.1.28). Catalysed by D-sedoheptulose 7-phosphate isomerase: BKK80_00245, BKK80_17035.
(2) D-glycero-beta-D-manno-Heptose 7-phosphate => D-glycero-beta-D-manno-Heptose 1,7-bisphosphate. ATP + D-glycero-beta-D-manno-Heptose 7-phosphate <=> ADP + D-glycero-beta-D-manno-Heptose 1,7-bisphosphate (R05646, EC 2.7.1.167). Catalysed by D-glycero-beta-D-manno-heptose-7-phosphate kinase: BKK80_06405.
(3) D-glycero-beta-D-manno-Heptose 1,7-bisphosphate => D-glycero-beta-D-manno-Heptose 1-phosphate. D-glycero-beta-D-manno-Heptose 1,7-bisphosphate + H2O <=> D-glycero-beta-D-manno-Heptose 1-phosphate + Orthophosphate (R05647, EC 3.1.3.82). Catalysed by D-glycero-D-manno-heptose 1,7-bisphosphate phosphatase: BKK80_04310, BKK80_17025, BKK80_34250.
(4) D-glycero-beta-D-manno-Heptose 1-phosphate => ADP-D-glycero-beta-D-manno-heptose. ATP + D-glycero-beta-D-manno-Heptose 1-phosphate <=> Diphosphate + ADP-D-glycero-beta-D-manno-heptose (R05644, EC 2.7.7.70). Catalysed by D-glycero-beta-D-manno-heptose 1-phosphate adenylyltransferase: BKK80_02405.
(5) ADP-D-glycero-beta-D-manno-heptose <=> ADP-L-glycero-beta-D-manno-heptose (R05176, EC 5.1.3.20). Catalysed by ADP-L-glycero-D-manno-heptose 6-epimerase: BKK80_06410.

dTDP-L-Rha biosynthesis, Glc-1P => dTDP-L-Rha (module M00793, complete in this genome)
(1) D-Glucose 1-phosphate => dTDP-glucose. dTTP + D-Glucose 1-phosphate <=> Diphosphate + dTDP-glucose (R02328, EC 2.7.7.24). Catalysed by glucose-1-phosphate thymidylyltransferase: BKK80_05675, BKK80_17065.
(2) dTDP-glucose => dTDP-4-oxo-6-deoxy-D-glucose. dTDP-glucose <=> dTDP-4-oxo-6-deoxy-D-glucose + H2O (R06513, EC 4.2.1.46). Catalysed by dTDP-glucose 4,6-dehydratase: BKK80_05665, BKK80_17075.
(3) dTDP-4-oxo-6-deoxy-D-glucose <=> dTDP-4-dehydro-beta-L-rhamnose (R06514, EC 5.1.3.13). Catalysed by dTDP-4-dehydrorhamnose 3,5-epimerase: BKK80_05680, BKK80_17060, BKK80_31870.
(4) dTDP-4-dehydro-beta-L-rhamnose => dTDP-L-rhamnose. dTDP-L-rhamnose + NADP+ <=> dTDP-4-dehydro-beta-L-rhamnose + NADPH + H+ (R02777, EC 1.1.1.133). Catalysed by dTDP-4-dehydrorhamnose reductase: BKK80_05670, BKK80_17070.

GDP-DDmanHep biosynthesis, sedoheptulose-7P => GDP-DDmanHep (module M01028, complete in this genome)
(1) Sedoheptulose 7-phosphate <=> D-glycero-alpha-D-manno-Heptose 7-phosphate (R09769, EC 5.3.1.28). Catalysed by D-sedoheptulose 7-phosphate isomerase: BKK80_00245, BKK80_17035.
(2) D-glycero-alpha-D-manno-Heptose 7-phosphate => D-glycero-alpha-D-manno-Heptose 1,7-bisphosphate. D-glycero-alpha-D-manno-Heptose 7-phosphate + ATP <=> D-glycero-alpha-D-manno-Heptose 1,7-bisphosphate + ADP (R09770, EC 2.7.1.168). Catalysed by D-glycero-alpha-D-manno-heptose-7-phosphate kinase: BKK80_17040.
(3) D-glycero-alpha-D-manno-Heptose 1,7-bisphosphate => D-glycero-alpha-D-manno-Heptose 1-phosphate. D-glycero-alpha-D-manno-Heptose 1,7-bisphosphate + H2O <=> D-glycero-alpha-D-manno-Heptose 1-phosphate + Orthophosphate (R09771, EC 3.1.3.83). Catalysed by D-glycero-D-manno-heptose 1,7-bisphosphate phosphatase: BKK80_04310, BKK80_17025, BKK80_34250.
(4) D-glycero-alpha-D-manno-Heptose 1-phosphate => GDP-D-glycero-alpha-D-manno-heptose. D-glycero-alpha-D-manno-Heptose 1-phosphate + GTP <=> GDP-D-glycero-alpha-D-manno-heptose + Diphosphate (R09772, EC 2.7.7.71). Catalysed by D-glycero-alpha-D-manno-heptose 1-phosphate guanylyltransferase: BKK80_17030.

UDP-GalNAcA biosynthesis, UDP-GlcNAc => UDP-GalNAcA (module M01036, complete in this genome)
(1) UDP-N-acetyl-alpha-D-glucosamine => UDP-N-acetyl-2-amino-2-deoxy-D-glucuronate. UDP-N-acetyl-alpha-D-glucosamine + 2 NAD+ + H2O <=> UDP-N-acetyl-2-amino-2-deoxy-D-glucuronate + 2 NADH + 2 H+ (R00421, EC 1.1.1.136). Catalysed by UDP-N-acetyl-D-glucosamine/UDP-N-acetyl-D-galactosamine dehydrogenase: BKK80_05620.
(2) UDP-N-acetyl-2-amino-2-deoxy-D-glucuronate <=> UDP-N-acetyl-D-galactosaminuronic acid (R08706, EC 5.1.3.45). Catalysed by UDP-N-acetylglucosamine/UDP-N-acetyl-alpha-D-glucosaminouronate 4-epimerase: BKK80_05625.
(3) From the substrate of step 1: UDP-N-acetyl-alpha-D-glucosamine <=> UDP-N-acetyl-D-galactosamine (R00418, EC 5.1.3.7). Catalysed by UDP-N-acetylglucosamine/UDP-N-acetyl-alpha-D-glucosaminouronate 4-epimerase: BKK80_05625.
(4) UDP-N-acetyl-D-galactosamine => UDP-N-acetyl-D-galactosaminuronic acid. UDP-N-acetyl-D-galactosamine + 2 NAD+ + H2O <=> UDP-N-acetyl-D-galactosaminuronic acid + 2 NADH + 2 H+ (R06894, EC 1.1.1.-). Catalysed by UDP-N-acetyl-D-glucosamine/UDP-N-acetyl-D-galactosamine dehydrogenase: BKK80_05620.

GDP-D-Rha4N biosynthesis, Fru-6P => GDP-D-Rha4N (module M01006, complete in this genome)
(1) D-Fructose 6-phosphate => D-Mannose 6-phosphate. D-Mannose 6-phosphate <=> D-Fructose 6-phosphate (R00772, EC 5.3.1.8). Catalysed by mannose-1-phosphate guanylyltransferase / mannose-6-phosphate isomerase: BKK80_05820, BKK80_20165.
(2) D-Mannose 6-phosphate <=> D-Mannose 1-phosphate (R01818, EC 5.4.2.8). Catalysed by phosphomannomutase / phosphoglucomutase: BKK80_05555, BKK80_16915.
(3) D-Mannose 1-phosphate <=> GDP-mannose. GTP + D-Mannose 1-phosphate <=> Diphosphate + GDP-mannose (R00885, EC 2.7.7.13). Catalysed by mannose-1-phosphate guanylyltransferase / mannose-6-phosphate isomerase: BKK80_05820, BKK80_20165.
(4) GDP-mannose => GDP-4-dehydro-6-deoxy-D-mannose. GDP-mannose <=> GDP-4-dehydro-6-deoxy-D-mannose + H2O (R00888, EC 4.2.1.47). Catalysed by GDPmannose 4,6-dehydratase: BKK80_20245.
(5) GDP-4-dehydro-6-deoxy-D-mannose => GDP-4-amino-4,6-dideoxy-alpha-D-mannose. GDP-4-amino-4,6-dideoxy-alpha-D-mannose + 2-Oxoglutarate <=> GDP-4-dehydro-6-deoxy-D-mannose + L-Glutamate (R10460, EC 2.6.1.102). Catalysed by perosamine synthetase: BKK80_31825.

CDP-Abe biosynthesis, Glc-1P => CDP-Abe (module M01030, partly present)
(1) D-Glucose 1-phosphate <=> CDP-glucose. CTP + D-Glucose 1-phosphate <=> Diphosphate + CDP-glucose (R00956, EC 2.7.7.33). Catalysed by glucose-1-phosphate cytidylyltransferase: BKK80_31880.
(2) CDP-glucose => CDP-4-dehydro-6-deoxy-D-glucose. CDP-glucose <=> CDP-4-dehydro-6-deoxy-D-glucose + H2O (R02426, EC 4.2.1.45). Catalysed by CDP-glucose 4,6-dehydratase: BKK80_31875.
(3) CDP-4-dehydro-6-deoxy-D-glucose => CDP-4-dehydro-3,6-dideoxy-D-glucose. CDP-4-dehydro-3,6-dideoxy-D-glucose + NAD+ + H2O <=> CDP-4-dehydro-6-deoxy-D-glucose + NADH + H+ (R03391, EC 1.17.1.1). Catalysed by CDP-4-dehydro-6-deoxyglucose reductase, E3: BKK80_17535, BKK80_24340, BKK80_25025, BKK80_25615, BKK80_32530. Alternatively: CDP-4-dehydro-3,6-dideoxy-D-glucose + NADP+ + H2O <=> CDP-4-dehydro-6-deoxy-D-glucose + NADPH + H+ (R03392, EC 1.17.1.1). Catalysed by CDP-4-dehydro-6-deoxyglucose reductase, E3: BKK80_17535, BKK80_24340, BKK80_25025, BKK80_25615, BKK80_32530.
(4) CDP-4-dehydro-3,6-dideoxy-D-glucose => CDP-abequose. Reaction R08711.

CMP-KDO biosynthesis, ribulose-5P => CMP-KDO (module M00063, partly present)
(1) D-Ribulose 5-phosphate <=> D-Arabinose 5-phosphate. D-Arabinose 5-phosphate <=> D-Ribulose 5-phosphate (R01530, EC 5.3.1.13). Catalysed by arabinose-5-phosphate isomerase: BKK80_03675.
(2) D-Arabinose 5-phosphate => 3-Deoxy-D-manno-octulosonate 8-phosphate. 3-Deoxy-D-manno-octulosonate 8-phosphate + Orthophosphate <=> Phosphoenolpyruvate + D-Arabinose 5-phosphate + H2O (R03254, EC 2.5.1.55). Catalysed by 2-dehydro-3-deoxyphosphooctonate aldolase (KDO 8-P synthase): BKK80_08060.
(3) 3-Deoxy-D-manno-octulosonate 8-phosphate => 3-Deoxy-D-manno-octulosonate. Reaction R03350.
(4) 3-Deoxy-D-manno-octulosonate => CMP-3-deoxy-D-manno-octulosonate. CTP + 3-Deoxy-D-manno-octulosonate <=> Diphosphate + CMP-3-deoxy-D-manno-octulosonate (R03351, EC 2.7.7.38). Catalysed by 3-deoxy-manno-octulosonate cytidylyltransferase (CMP-KDO synthetase): BKK80_04990.

Und-P-alpha-L-Ara4N biosynthesis, UDP-Glc => UDP-L-Ara4FN => Und-P-alpha-L-Ara4N (module M00761, partly present)
(1) UDP-glucose => UDP-glucuronate. UDP-glucose + H2O + 2 NAD+ <=> UDP-glucuronate + 2 NADH + 2 H+ (R00286, EC 1.1.1.22). Catalysed by UDPglucose 6-dehydrogenase: BKK80_06400.
(2) UDP-glucuronate => UDP-L-Ara4O. Reaction R07658.
(3) UDP-L-Ara4O => UDP-L-Ara4N. Reaction R07659.
(4) UDP-L-Ara4N => UDP-L-Ara4FN. Reaction R07660.
(5) UDP-L-Ara4FN => Undecaprenyl phosphate alpha-L-Ara4FN. UDP-L-Ara4FN + di-trans,poly-cis-Undecaprenyl phosphate <=> Undecaprenyl phosphate alpha-L-Ara4FN + UDP (R07661, EC 2.4.2.53). Catalysed by undecaprenyl-phosphate 4-deoxy-4-formamido-L-arabinose transferase: BKK80_27550.
(6) Undecaprenyl phosphate alpha-L-Ara4FN => Undecaprenyl phosphate alpha-L-Ara4N. Undecaprenyl phosphate alpha-L-Ara4FN + H2O <=> Undecaprenyl phosphate alpha-L-Ara4N + Formate (R07662, EC 3.5.1.-). Catalysed by undecaprenyl phosphate-alpha-L-ara4FN deformylase: BKK80_27565.

Further reactions
- GDP-4-dehydro-6-deoxy-D-mannose => GDP-L-fucose. GDP-L-fucose + NADP+ <=> GDP-4-dehydro-6-deoxy-D-mannose + NADPH + H+ (R05692, EC 1.1.1.271). Catalysed by GDP-L-fucose synthase: BKK80_20240.
- D-Glucose 1-phosphate <=> UDP-glucose. UTP + D-Glucose 1-phosphate <=> Diphosphate + UDP-glucose (R00289, EC 2.7.7.9). Catalysed by UTP--glucose-1-phosphate uridylyltransferase: BKK80_16410.
- N-Acetyl-alpha-D-glucosamine 1-phosphate => UDP-N-acetyl-alpha-D-glucosamine. UTP + N-Acetyl-alpha-D-glucosamine 1-phosphate <=> Diphosphate + UDP-N-acetyl-alpha-D-glucosamine (R00416, EC 2.7.7.23). Catalysed by bifunctional UDP-N-acetylglucosamine pyrophosphorylase / glucosamine-1-phosphate N-acetyltransferase: BKK80_03025.

Modules complete in this genome
- ADP-LDmanHep biosynthesis, sedoheptulose-7P => ADP-LDmanHep (M00064)
- dTDP-L-Rha biosynthesis, Glc-1P => dTDP-L-Rha (M00793)
- GDP-L-Fuc biosynthesis, GDP-Man => GDP-L-Fuc (M01016)
- GDP-DDmanHep biosynthesis, sedoheptulose-7P => GDP-DDmanHep (M01028)
- UDP-GalNAcA biosynthesis, UDP-GlcNAc => UDP-GalNAcA (M01036)
- GDP-D-Rha4N biosynthesis, Fru-6P => GDP-D-Rha4N (M01006)
